Carbapenem biosynthesis - Tritonibacter mobilis
KEGG pathway rmb00332
Organism: Tritonibacter mobilis (Prokaryotes > Bacteria > Alphaproteobacteria > Tritonibacter)
Genes are placed on KEGG's reference pathway by orthology. The organism may not use every step.
Class: Metabolism > Biosynthesis of other secondary metabolites

Carbapenems are broad-spectrum beta-lactam antibiotics, which are often considered as the antibiotics of last resort. A naturally occurring carbapenem, thienamycin, was first discovered in Streptomyces cattleya. This diagram shows how a simple carbapenem, carbapenem-3-carboxylate, is synthesized from malonyl-CoA and pyrroline-5-carboxylate. For structurally complex carbapenems, such as thienamycin, olivanic acid, epi-thienamycin and carbapenems of the OA-6129 group, uncertainty remains about the mechanism and timing for the inversion of the C-5 carbapenam bridgehead, the desaturation of the C-2/C-3 bond and the attachment of the C-2 and C-6 side chains.

Reactions:
L-Glutamate => L-Glutamyl 5-phosphate. ATP + L-Glutamate <=> ADP + L-Glutamyl 5-phosphate (R00239, EC 2.7.2.11). Catalysed by glutamate 5-kinase: K529_007350.
L-Glutamyl 5-phosphate => L-Glutamate 5-semialdehyde. L-Glutamate 5-semialdehyde + Orthophosphate + NADP+ <=> L-Glutamyl 5-phosphate + NADPH + H+ (R03313, EC 1.2.1.41). Catalysed by glutamate-5-semialdehyde dehydrogenase: proA (K529_007345).
